A KEGG organism pathway
Organism: Fervidobacterium nodosum (Prokaryotes > Bacteria > Thermotogota > Fervidobacterium)
Projected from a reference pathway through KEGG orthologs, so not all of it need apply to this organism.

[Genes]
- Fnod_1340: protein-export membrane protein SecD [K03072]
- Fnod_1341: protein-export membrane protein SecF [K03074]
- Fnod_0849: preprotein translocase, SecE subunit [K03073]
- Fnod_1722: preprotein translocase, SecG subunit [K03075]
- Fnod_1118: preprotein translocase, SecY subunit [K03076]
- Fnod_1339: preprotein translocase, YajC subunit [K03210]
- Fnod_1038: 60 kDa inner membrane insertion protein [K03217]
- Fnod_1313: preprotein translocase, SecA subunit [K03070; EC 7.4.2.8]
- Fnod_1768: signal recognition particle-docking protein FtsY [K03110]
- Fnod_0645: signal recognition particle protein [K03106; EC 3.6.5.4]

Name of this pathway: Bacterial secretion system - Fervidobacterium nodosum
KEGG pathway fno03070
Class: Environmental Information Processing > Membrane transport
